# Cd3e
Organism: Mus musculus (translated from human by orthology)
Evidence: text mining, prediction, high-throughput screens or automatic expansion of pathway diagrams; not curated as such by hand
Identifier: P22646
Protein name: T-cell surface glycoprotein CD3 epsilon chain

Text-mined or predicted regulation:
1. Signalling regulators without a cited paper, each acts on Cd3e: Src [Li2012]
2. Nfatc2 (Nuclear factor of activated T-cells, cytoplasmic 2) induces transcription of Cd3e [ExTRI; PMID 12374807, 16219537]
3. Dnmt1 (DNA (cytosine-5)-methyltransferase 1) induces transcription of Cd3e [ExTRI; PMID 9590239]
4. Fos (Protein c-Fos) induces transcription of Cd3e [ExTRI; PMID 1305903]
5. Gata3 (Trans-acting T-cell-specific transcription factor GATA-3) induces transcription of Cd3e [ARACNe-GTEx, ExTRI, PAZAR, DoRothEA confidence D; PMID 8836737]
6. Hes1 (Transcription factor HES-1) induces transcription of Cd3e [ExTRI; PMID 18852286]
7. Nfil3 (Nuclear factor interleukin-3-regulated protein) induces transcription of Cd3e [ExTRI; PMID 23340290]
8. Nfkb1 (Nuclear factor NF-kappa-B p105 subunit) induces transcription of Cd3e [ExTRI; PMID 16219537]
9. Pax3 induces transcription of Cd3e [ExTRI; PMID 15879122]
10. Stat5a (Signal transducer and activator of transcription 5A) induces transcription of Cd3e [ExTRI; PMID 16670309]
11. Transcription factors without a cited paper, each regulates transcription of Cd3e: Ctcf, E2f1, Egr1, Ets1, Foxa1, Hnf4a, Stat1, Tfap2c [PAZAR, DoRothEA confidence D]
12. Phosphorylation at Tyr170 by Src [Li2012]
13. Phosphorylation at Tyr181 by Src [Li2012]